23S rRNA modification in Humibacter BT305

Genome GCA_003347035.1 (Actinomycetota); 2 of 12 orthologous groups present.

- RlmN, 23S rRNA A2503 and tRNA A37 adenine C2-methylase RlmN (COG0820; EC 2.1.1.192): DVJ78_12660 (AXH36154.1, 399 aa)
- RluA, 23S rRNA- or tRNA-specific pseudouridine synthase RluA (COG0564; EC 5.4.99.28;EC 5.4.99.29): DVJ78_12890 (AXH36198.1, 306 aa)
Not found in this genome: RlmE (COG0293), RlmF (COG3129), RlmH (COG1576), RlmJ (COG2961), RlmK (COG1092), RlmL (COG0116), RlmM (COG2933), RlhA (COG0826), MrnC (COG1939), YhaM (COG3481)
